cholesterol biosynthesis (plants, early side-chain reductase)

Organism: Arabidopsis halleri
Source: AhalleriCyc enzyme list, placed on PMN pathways by enzyme name (computationally predicted pathway/genome database)

Reactions in order:
1. cycloartenol + NADPH + H+ => 24(25)-dihydrocycloartenol + NADP+ (EC 1.3.1.72; RXN-4282)
   no enzyme is linked to this step in the database
2. 24(25)-dihydrocycloartenol + 6 ferrocytochrome b5 + 3 dioxygen + 5 H+ => (3β,9β)-4α-demethyl-4α-carboxy-9,19-cyclolanost-3-ol + 6 ferricytochrome b5 + 4 H2O (EC 1.14.18.9; RXN-20433)
   no enzyme is linked to this step in the database
3. (3β,9β)-4α-demethyl-4α-carboxy-9,19-cyclolanost-3-ol + NAD+ => 31-norcycloartanone + NADH + CO2 (EC 1.1.1.418; RXN-20434)
   no enzyme is linked to this step in the database
4. 31-norcycloartanone + NADPH + H+ => 31-norcycloartanol + NADP+ (EC 1.1.1.270; RXN-20435)
   no enzyme is linked to this step in the database
5. 31-norcycloartanol => 4α,14α-dimethyl-cholesta-8-enol (EC 5.5.1.9; RXN-20436)
   no enzyme is linked to this step in the database
6. 4α,14α-dimethyl-cholesta-8-enol + 3 dioxygen + 3 reduced [NADPH-hemoprotein reductase] => 4α-methyl-cholesta-8,14-dienol + formate + 4 H2O + 3 oxidized [NADPH-hemoprotein reductase] + H+ (EC 1.14.14.154; RXN-20438)
   no enzyme is linked to this step in the database
7. 4α-methyl-cholesta-8,14-dienol + NADPH + H+ => 4α-methyl-cholesta-8-enol + NADP+ (EC 1.3.1.70; RXN-20439)
   no enzyme is linked to this step in the database
8. 4α-methyl-cholesta-8-enol <=> 4α-methyl-5α-cholest-7-en-3β-ol (EC 5.3.3.5; RXN-4286)
   no enzyme is linked to this step in the database
9. 4α-methyl-5α-cholest-7-en-3β-ol + 6 ferrocytochrome b5 + 3 dioxygen + 5 H+ => 4α-carboxy-5α-cholest-7-en-3β-ol + 6 ferricytochrome b5 + 4 H2O (EC 1.14.18.M9; RXN-20440)
   no enzyme is linked to this step in the database
10. 4α-carboxy-5α-cholest-7-en-3β-ol + NAD+ => lathosterone + NADH + CO2 (EC 1.1.1.418; RXN-20441)
   no enzyme is linked to this step in the database
11. lathosterone + NADPH + H+ => lathosterol + NADP+ (EC 1.1.1.270; RXN-20442)
   no enzyme is linked to this step in the database
12. lathosterol + 2 ferrocytochrome b5 + dioxygen + 2 H+ => 7-dehydrocholesterol + 2 ferricytochrome b5 + 2 H2O (EC 1.14.19.20; 1.14.21.6-RXN)
   no enzyme is linked to this step in the database
13. 7-dehydrocholesterol + NADPH + H+ => cholesterol + NADP+ (EC 1.3.1.21; RXN66-323)
   enzyme: 7-dehydrocholesterol reductase, encoded by Ah1G48780

Genes (1): Ah1G48780

Identifier: PWY18C3-1
Pathway class: Sterol Biosynthesis
Linked pathways: cycloartenol -> cycloartenol biosynthesis; cholesterol -> solasodine and soladulcidine biosynthesis
Expected taxonomic range: Viridiplantae
Expected taxonomic range: Viridiplantae
References: PMID 4207200, 10852933, 25556315, 11393511, 20935049, 11125077, 11519011, 12692338, 12226510, 23717318, 17157337, 16298403, 23788733, 22180624, 17090106, 23473422, 21902244, 26671544, 26276843, 8031136, 21147141, 26876023, 28005066, 25217510

Summary (from the reference record of this pathway):
Until recently the biosynthesis of cholesterol in plants was poorly understood and only a few enzymes involved in this pathway had been characterized [PMID 25217510]. On the other hand, this pathway has been elucidated in much more detail in animals (see for instance superpathway of cholesterol biosynthesis) [PMID 21902244]. Cholesterol has been found in plants at much lower concentrations than in animals, i.e. 1-2% of the total sterols but can accumulate to significant higher levels in Solanaceae. The more prominent sterols in plants, which have been investigated in more detail are the phytosterols (C24-alkylsterols), (see phytosterol biosynthesis (plants)). The observation that cholesterol level and steroidal glycoalkaloid biosynthesis in potato appeared to be connected confirmed previous results and laid the foundation to studies that implicated the involvement of cholesterol in the biosynthesis of steroidal glycoalkaloids [PMID 23473422]. Because of their adverse effects in human diet steroidal glycoalkaloids are considered a health threat [PMID 17090106], a fact which in view of the advantageous pharmaceutical properties of steroidal glycoalkaloids resulted in considerable efforts to elucidate the underlying pathways of cholesterol, α-tomatine in tomato (see solasodine and soladulcidine biosynthesis, α-tomatine biosynthesis) [PMID 22180624, 23788733] and α-chaconine and α-solanine in potato (see α-solanine/α-chaconine biosynthesis) [PMID 16298403, 17157337]. Furthermore, cholesterol is an important component of membranes and protective surface layers and gives rise to phytoecdysteroids [PMID 11393511, 25556315]. The finding that cholesterol is usually present in plants in only diminutive amounts but rises to significant higher levels in members of the Solaneceae family suggests that the biosynthesis of cholesterol in those species might be distinct from that of other plants. For instance, in Nicotiana benthamiana the level of cholesterol reaches up to 12% of the total sterols in this plant [PMID 26671544]. The cholesterol biosynthetic pathway is the gateway to various steroids and vitamins, e.g. vitamin D3 (see vitamin D3 biosynthesis) [PMID 23717318]. Metabolic intermediates such as cycloartenol and desmosterol are branching points that either give way to plant C-24 alkylsterols (see phytosterol biosynthesis (plants)) or cholesterol. That depends on the activity of basically two enzymes competing for those substrates, i.e. the sterol C-24 methyltransferase 1 which steers the flux of carbon towards C-24 alkylsterols and in doing so lowers cholesterol biosynthesis [PMID 10852933, 12226510, 12692338] and the sterol side chain reductase (SSR2) which has been shown to form respective precursor and cholesterol by reducing the side chain of cycloartenol and desmosterol [PMID 25217510]. Using the human 24-dehydrocholesterol reductase (DHCR24) [PMID 11519011] as probe and performing an blast against the potato unigene database [PMID 11125077] and the tomato database [PMID 20935049] resulted in the identification of cDNA's (SSR2s) which encoded sterol side chain reductases in potato and tomato able to carry out the reduction of cycloartenol to form cycloartanol and desmosterol to yield cholesterol, respectively [PMID 25217510]. The SSR2 cDNA of tomato was then used in a similar fashion to identify the entire set of cholesterogenesis genes in Solanum lycopersicum and Nicotiana benthamiana, and translating this information into the reaction sequence required for the biosynthesis of cholesterol in plants [PMID 28005066, 26876023]. It was found that the catalyzing proteins of this pathway often are promiscuous and are active in related pathways such as phytosterol biosynthesis (plants) as well. This is in accordance with the evolutionary 'patchwork' hypothesis, proposing that ancestral enzymes with low substrate specificity develop narrower specificities through duplication and diversification over time, which eventually result in the genesis of new pathways with enzymes of new catalytic properties [PMID 4207200, 26276843]. This is exemplified by the C4-demethylation complex formed by sterol methyl oxidases (SMO's), 3β-hydroxysteroid dehydrogenase/C4-decarboxylase (3βHSD), and 3-oxosteroid reductase (SDR) [PMID 8031136, 21902244, 21147141]. In the cholesterol biosynthesis (plants) the tomato and Nicotiana benthamiana SMO3 and 4 encoded proteins have been found to be specific for this pathway, whereas the SMO1 and 2 encoded proteins are catalyzing reactions in the phytosterol biosynthesis (plants). Since both groups of SMO's are in a multi-enzyme complex with the promiscuous 3βHSD and SDR encoded proteins, the specificity of the SMO's determines in what pathway, cholesterol biosynthesis (plants) or phytosterol biosynthesis (plants), those enzyme complexes operate [PMID 28005066, 26876023].
